One subsystem of EMBL GEMs Streptomyces tsukubensis F601, a genome-scale metabolic model of Streptomyces tsukubensis F601: 9 reactions and 10 genes.
The model file names no subsystems; reactions are grouped by the subsystem or pathway that their identifiers have in BiGG, VMH, KEGG or MetaCyc, so a group may be only a fragment of its pathway.

1. Allantoinase, EC 3.5.2.5
   Allantoin + H2O → Allantoate + H+  (cytosol)
   Genes: WP_077965388.1 or WP_077973980.1

2. GLYCL 2, EC 2.1.2.10
   CO2 + 5,10-Methylenetetrahydrofolate + Nicotinamide adenine dinucleotide - reduced + Ammonium → Glycine + Nicotinamide adenine dinucleotide + 5,6,7,8-Tetrahydrofolate  (cytosol)
   Genes: WP_077968277.1 or WP_077974172.1

3. Carboxylic acid dissociation
   CO2 + H2O ⇌ Carbonic acid  (cytosol)
   Genes: WP_077965295.1 or WP_077966657.1

4. Nitric oxide dioxygenase, EC 1.14.12.17
   Nicotinamide adenine dinucleotide - reduced + 2 Nitric oxide + 2 O2 → H+ + Nicotinamide adenine dinucleotide + 2 Nitrate  (cytosol)
   Genes: WP_077969137.1

5. Nitric oxide dioxygenase, EC 1.14.12.17
   Nicotinamide adenine dinucleotide phosphate - reduced + 2 Nitric oxide + 2 O2 → H+ + Nicotinamide adenine dinucleotide phosphate + 2 Nitrate  (cytosol)
   Genes: WP_077969137.1

6. Nitrite Reductase (Ubiquinole-8, periplasm)
   3 Ubiquinol-8 [cytosol] + 2 H+ [periplasm] + Nitrite [periplasm] → 3 Ubiquinone-8 [cytosol] + 2 H2O [periplasm] + Ammonium [periplasm]

7. Nitrite reductase (NADH)
   4 H+ + 3 Nicotinamide adenine dinucleotide - reduced + Nitrite → H2O + 3 Nicotinamide adenine dinucleotide + Ammonium hydroxide  (cytosol)
   Genes: WP_077963870.1 and WP_077964405.1 and WP_077967497.1

8. Nitrite reductase (NADPH), EC 1.7.1.4
   4 H+ + 3 Nicotinamide adenine dinucleotide phosphate - reduced + Nitrite → H2O + 3 Nicotinamide adenine dinucleotide phosphate + Ammonium hydroxide  (cytosol)
   Genes: WP_077963870.1 and WP_077964405.1 and WP_077967497.1

9. Ureidoglycolate hydrolase, EC 3.5.3.19
   2 H+ + H2O + (-)-Ureidoglycolate → CO2 + Glyoxylate + 2 Ammonium  (cytosol)

Subsystem: Nitrogen metabolism